cholesterol biosynthesis I in Fucus serratus
Subsystem of 16bestgem Fucus serratus MALE, a genome-scale metabolic model of Fucus serratus. It holds 3 reactions and 5 genes.

reaction | equation | compartment | EC | gene rule | PMID
1.14.21.6-RXN: 5alpha-cholest-7-en-3beta-ol, NADH:oxygen 5-oxidoreductase | lathosterol + 2 a ferrocytochrome b5 + dioxygen + 2 H+ -> 7-dehydrocholesterol + 2 a ferricytochrome b5 + 2 H2O | cytosol | - | (F_serratus_M_contig501_14863_1) or (F_serratus_M_contig542_15555_1) | -
RXN66-323: Cholesterol:NADP+ delta7-oxidoreductase | 7-dehydrocholesterol + NADPH + H+ -> cholesterol + NADP+ | cytosol | - | (F_serratus_M_contig247_7860_1) or (F_serratus_M_contig411_12732_1) | -
RXN66-306: 14-demethyllanosterol Δ14 reductase | 4,4-dimethyl-5-α-cholesta-8,14,24-trien-3-β-ol + NADPH + H+ -> 14-demethyllanosterol + NADP+ | cytosol | - | F_serratus_M_contig97_21003_1 | -

Genes: F_serratus_M_contig501_14863_1, F_serratus_M_contig542_15555_1, F_serratus_M_contig97_21003_1, F_serratus_M_contig247_7860_1, F_serratus_M_contig411_12732_1